C5-Branched dibasic acid metabolism in Brucella suis biovar 1 (strain 1330)
Subsystem of Path2Models BMID000000142422, a genome-scale metabolic model of Brucella suis biovar 1 (strain 1330). It holds 5 reactions and 8 genes.
The model assigns no subsystems; reactions are grouped by the KEGG pathway of their KEGG reaction, so a group may be only a fragment of its pathway. Arrows are two-way because the pipeline did not curate directions.

reaction | equation | compartment | EC | gene rule | PMID
R03898 | H2O + citraconate(2-) <-> D-erythro-3-methylmalate(2-) | intracellular | 4.2.1.35 | BS1330_I1900 or BS1330_II0876 | -
(2R,3S)-3-methylmalate:NAD+ oxidoreductase | NADH(2-) + CO(2) + 2-oxobutanoate <-> D-erythro-3-methylmalate(2-) + NAD(+) | intracellular | 1.1.1.85, 1.1.1.n5 | BS1330_II0883 | -
(R)-2-Methylmalate hydro-lyase | H2O + citraconate(2-) <-> D-citramalate(2-) | intracellular | 4.2.1.35 | BS1330_I1900 or BS1330_II0876 | -
pyruvate:pyruvate acetaldehydetransferase (decarboxylating) | H(+) + 2 pyruvate <-> CO(2) + 2-acetyllactate | intracellular | 2.2.1.6, 4.1.3.18 | BS1330_I1382 or BS1330_I1383 or BS1330_II0937 | -
Itaconate:CoA ligase (ADP-forming) | CoA + itaconate(2-) + ATP <-> itaconyl-CoA(5-) + ADP + phosphate | intracellular | 6.2.1.5 | BS1330_I1919 or BS1330_I1920 | -

Genes: BS1330_I1900, BS1330_II0876, BS1330_II0883, BS1330_I1382, BS1330_I1383, BS1330_II0937, BS1330_I1919, BS1330_I1920